# Integrated stress response (ISR) signaling pathway - Staphylococcus hsinchuensis
KEGG pathway shsi04156
Organism: Staphylococcus hsinchuensis (Prokaryotes > Bacteria > Bacilli > Staphylococcus)
Projected from a reference pathway through KEGG orthologs, so not all of it need apply to this organism.
Only part of this genome's gene assignments is listed here.
Class: Cellular Processes > Cell growth and death

Genes:
  dnaK (QQM35_09030): molecular chaperone DnaK [K04043]
  groL (QQM35_10835): chaperonin GroEL [K04077; EC 5.6.1.7]
